Isoleucine, leucine, valine biosynthesis in Lederbergia lenta NCTC4824

Genome GCF_900478165.1 (Bacilli); 10 of 11 orthologous groups present.

- IlvA, Threonine deaminase (COG1171; EC 4.3.1.19): DQN84_RS02560 (WP_066143412.1, 422 aa)
  L-threonine = 2-oxobutanoate + NH4(+)
- IlvB, Acetolactate synthase large subunit (COG0028; EC 2.2.1.6): DQN84_RS02380 (WP_066143416.1, 573 aa), DQN84_RS10125 (WP_066138154.1, 531 aa)
  2 pyruvate + H(+) = (2S)-2-acetolactate + CO2
- IlvH, Acetolactate synthase small subunit (COG0440; EC 2.2.1.6): DQN84_RS02385 (WP_066142922.1, 171 aa)
  2 pyruvate + H(+) = (2S)-2-acetolactate + CO2
- IlvC, Ketol-acid reductoisomerase (COG0059; EC 1.1.1.86): DQN84_RS02390 (WP_066142919.1, 344 aa)
  (1) (2R)-2,3-dihydroxy-3-methylbutanoate + NADP(+) = (2S)-2-acetolactate + NADPH + H(+). (2) (2R,3R)-2,3-dihydroxy-3-methylpentanoate + NADP(+) = (S)-2-ethyl-2-hydroxy-3-oxobutanoate + NADPH + H(+)
- IlvD, Dihydroxyacid dehydratase (COG0129; EC 4.2.1.9): DQN84_RS02375 (WP_066142925.1, 554 aa), DQN84_RS06515 (WP_274379893.1, 562 aa)
  (2R)-2,3-dihydroxy-3-methylbutanoate = 3-methyl-2-oxobutanoate + H2O
- LeuA, Isopropylmalate synthase (COG0119; EC 2.3.3.13): DQN84_RS02395 (WP_066142916.1, 516 aa), DQN84_RS08760 (WP_174521704.1, 301 aa), DQN84_RS10800 (WP_066138547.1, 514 aa)
  3-methyl-2-oxobutanoate + acetyl-CoA + H2O = (2S)-2-isopropylmalate + CoA + H(+)
- LeuC, 3-isopropylmalate dehydratase large subunit (COG0065; EC 4.2.1.33): DQN84_RS02405 (WP_066142909.1, 472 aa)
  (2R,3S)-3-isopropylmalate = (2S)-2-isopropylmalate
- LeuD, 3-isopropylmalate dehydratase small subunit (COG0066; EC 4.2.1.33): DQN84_RS02410 (WP_066142905.1, 195 aa)
  (2R,3S)-3-isopropylmalate = (2S)-2-isopropylmalate
- IlvE, Branched-chain amino acid aminotransferase (COG0115; EC 2.6.1.42): DQN84_RS02370 (WP_066142928.1, 299 aa), DQN84_RS06130 (WP_066136635.1, 282 aa), DQN84_RS10525 (WP_066138372.1, 357 aa), DQN84_RS15330 (WP_066145503.1, 282 aa)
  L-leucine + 2-oxoglutarate = 4-methyl-2-oxopentanoate + L-glutamate
- AspB, Alanine aminotransferase (COG0436; EC 2.6.1.2): DQN84_RS03965 (WP_082788793.1, 390 aa), DQN84_RS06320 (WP_066136734.1, 390 aa), DQN84_RS09555 (WP_066137856.1, 399 aa)
  L-alanine + 2-oxoglutarate = pyruvate + L-glutamate
Not found in this genome: TyrB (COG1448)
